Protein biosynthesis > ribosome biogenesis > large ribosomal subunit (LSU) > LSU processome > pre-60S ribosomal subunit nuclear assembly > assembly factor (NOP4)
Marchantia polymorpha, MapMan bin assignment (PLAZA 5.0)

Identifier: 17.1.2.2.1.2
Parent bin: Protein biosynthesis > ribosome biogenesis > large ribosomal subunit (LSU) > LSU processome > pre-60S ribosomal subunit nuclear assembly

Genes assigned to this bin (1):
- Mapoly0009s0044
